Organism: Candidatus Bodocaedibacter vickermanii. Proteins placed by automatic annotation (unreviewed entries).

Member: phosphatidylglycerol--prolipoprotein diacylglyceryl transferase (EC 2.5.1.145). Genes: lgt (CPBP_00749, A0A7L9RTQ4)
  L-cysteinyl-[prolipoprotein] + a 1,2-diacyl-sn-glycero-3-phospho-(1'-sn-glycerol) = an S-1,2-diacyl-sn-glyceryl-L-cysteinyl-[prolipoprotein] + sn-glycerol 1-phosphate + H(+) [RHEA:56712]

Pathway: lipoprotein biosynthesis (diacylglyceryl transfer) (protein modification) in Candidatus Bodocaedibacter vickermanii.
